# Base excision repair - Metabacillus sediminilitoris
KEGG pathway msem03410
Organism: Metabacillus sediminilitoris (Prokaryotes > Bacteria > Bacilli > Metabacillus)
The steps and any description are KEGG's general ones. This genome's genes are matched to them by orthology.
Class: Genetic Information Processing > Replication and repair

Base excision repair (BER) is the predominant DNA damage repair pathway for the processing of small base lesions, derived from oxidation and alkylation damages. BER is normally defined as DNA repair initiated by lesion-specific DNA glycosylases and completed by either of the two sub-pathways: short-patch BER where only one nucleotide is replaced and long-patch BER where 2-13 nucleotides are replaced. Each sub-pathway of BER relies on the formation of protein complexes that assemble at the site of the DNA lesion and facilitate repair in a coordinated fashion. This process of complex formation appears to provide an increase in specificity and efficiency to the BER pathway, thereby facilitating the maintenance of genome integrity by preventing the accumulation of highly toxic repair intermediates.

Genes:
nth (GMB29_16380): endonuclease III [K10773; EC 3.2.2.-, 4.2.99.18]
GMB29_25900: uracil-DNA glycosylase [K03648; EC 3.2.2.27]
mutY (GMB29_02765): A/G-specific adenine glycosylase [K03575; EC 3.2.2.31]
mutM (GMB29_20815): DNA-formamidopyrimidine glycosylase [K10563; EC 3.2.2.23, 4.2.99.18]
GMB29_02410: DNA-3-methyladenine glycosylase 2 family protein [K01247; EC 3.2.2.21]
GMB29_26625: DNA-3-methyladenine glycosylase [K01247; EC 3.2.2.21]
GMB29_15865: mismatch-specific DNA-glycosylase [K03649; EC 3.2.2.28]
xth (GMB29_13140): exodeoxyribonuclease III [K01142; EC 3.1.11.2]
GMB29_19770: deoxyribonuclease IV [K01151; EC 3.1.21.2]
polA (GMB29_20820): DNA polymerase I [K02335; EC 2.7.7.7]
recJ (GMB29_20240): single-stranded-DNA-specific exonuclease RecJ [K07462; EC 3.1.-.-]
ligA (GMB29_01845): NAD-dependent DNA ligase LigA [K01972; EC 6.5.1.2]
